Organism: Cryptosporangium aurantiacum. Proteins placed by automatic annotation (unreviewed entries).

Sub-pathway: 3,4-dihydroxybenzoate from 3-dehydroquinate
Step 2 of 2: 3-dehydroshikimate dehydratase (EC 4.2.1.118). Genes: SAMN05443668_119127 (A0A1M7RLH5)
  3-dehydroshikimate = 3,4-dihydroxybenzoate + H2O [RHEA:24848]

Pathway: 3,4-dihydroxybenzoate biosynthesis (aromatic compound metabolism) in Cryptosporangium aurantiacum.
